A KEGG organism pathway
Organism: Sphaerochaeta associata (Prokaryotes > Bacteria > Spirochaetota > Sphaerochaeta)
The steps and any description are KEGG's general ones. This genome's genes are matched to them by orthology.

## Genes
MUG09_04820: DEAD/DEAH box helicase [K03732; EC 5.6.2.7]
eno (MUG09_01135): phosphopyruvate hydratase [K01689; EC 4.2.1.11]
eno (MUG09_12375): phosphopyruvate hydratase [K01689; EC 4.2.1.11]
pnp (MUG09_07730): polyribonucleotide nucleotidyltransferase [K00962; EC 2.7.7.8]
MUG09_13010: DEAD/DEAH box helicase [K11927; EC 5.6.2.7]
rnr (MUG09_04060): ribonuclease R [K12573; EC 3.1.13.1]
MUG09_05255: DEAD/DEAH box helicase [K05592; EC 5.6.2.7]
MUG09_09515: RecQ family ATP-dependent DNA helicase [K03654; EC 5.6.2.4]
rho (MUG09_14975): transcription termination factor Rho [K03628]
rny (MUG09_15120): ribonuclease Y [K18682; EC 3.1.-.-]
MUG09_15565: ATP-dependent 6-phosphofructokinase [K00850; EC 2.7.1.11]
dnaK (MUG09_15075): molecular chaperone DnaK [K04043]
groL (MUG09_15495): chaperonin GroEL [K04077; EC 5.6.1.7]
MUG09_07420: poly(A) polymerase [K00970; EC 2.7.7.19]

The pathway described above: RNA degradation - Sphaerochaeta associata
KEGG pathway sass03018
Class: Genetic Information Processing > Folding, sorting and degradation
